A KEGG organism pathway
Organism: Corvus brachyrhynchos (American crow) (Eukaryotes > Animals > Birds > Passeriformes)
Derived from the reference map by orthology, which does not show that the pathway is active here.

Genes
  COL1A2 (103612292): collagen alpha-2(I) chain [K06236]
  COL1A1 (103619926): collagen alpha-1(I) chain [K06236]
  COL3A1 (103612800): collagen alpha-1(III) chain isoform X1 [K19720]
  COL5A2 (103612569): collagen alpha-2(V) chain isoform X1 [K19721]
  COL11A1 (103612761): LOW QUALITY PROTEIN: collagen alpha-1(XI) chain [K19721]
  COL24A1 (103612792): collagen alpha-1(XXIV) chain [K19721]
  103619785: collagen alpha-1(I) chain-like [K19721]
  COL27A1 (103623197): collagen alpha-1(XXVII) chain isoform X1 [K19721]
  COL5A1 (103623240): collagen alpha-1(V) chain [K19721]
  COL9A2 (103616953): collagen alpha-2(IX) chain [K08131]
  COL9A3 (103617820): LOW QUALITY PROTEIN: collagen alpha-3(IX) chain [K08131]
  COL9A1 (103619133): collagen alpha-1(IX) chain [K08131]
  DCN (103624983): decorin [K04660]
  VCAN (103618716): LOW QUALITY PROTEIN: versican core protein [K06793]
  COL6A6 (103615880): LOW QUALITY PROTEIN: collagen alpha-6(VI) chain [K06238]
  COL6A2 (103621842): LOW QUALITY PROTEIN: collagen alpha-2(VI) chain [K06238]
  COL6A1 (103621856): collagen alpha-1(VI) chain [K06238]
  COL6A3 (103624322): collagen alpha-3(VI) chain isoform X1 [K06238]
  THBS1 (103620988): thrombospondin-1 [K16857]
  THBS3 (103611277): thrombospondin-3 [K04659]
  THBS4 (103622050): thrombospondin-4 isoform X1 [K04659]
  THBS2 (103624109): thrombospondin-2 [K04659]
  COMP (103625547): cartilage oligomeric matrix protein isoform X2 [K04659]
  103621258: fibrillin-1 [K06825]
  FBN2 (103616473): fibrillin-2 [K23342]
  FBN3 (103621175): fibrillin-3 [K23342]
  COL4A4 (103614639): collagen alpha-4(IV) chain [K06237]
  COL4A2 (103617621): LOW QUALITY PROTEIN: collagen alpha-2(IV) chain [K06237]
  COL4A1 (103617622): collagen alpha-1(IV) chain [K06237]
  COL4A5 (103621652): collagen alpha-5(IV) chain [K06237]
  COL4A6 (103621682): collagen alpha-6(IV) chain isoform X1 [K06237]
  COL4A3 (103624873): LOW QUALITY PROTEIN: collagen alpha-3(IV) chain [K06237]
  FBLN1 (103613105): fibulin-1 isoform X1 [K17307]
  FBLN2 (103617693): fibulin-2 [K17307]
  103614554: basement membrane-specific heparan sulfate proteoglycan core protein [K06255]
  NID2 (103618901): nidogen-2 [K06826]
  NID1 (103624153): LOW QUALITY PROTEIN: nidogen-1 [K06826]
  FN1 (103624340): fibronectin [K05717]
  SDC1 (103622866): syndecan-1 [K06257]
  SDC2 (103613007): syndecan-2 [K16336]
  SDC3 (103622070): syndecan-3 [K16337]
  SDC4 (103615644): syndecan-4 [K16338]
  AGRN (103622295): LOW QUALITY PROTEIN: agrin [K06254]
  DSC1 (103625517): desmocollin-1 [K07601]
  DSG2 (103625518): LOW QUALITY PROTEIN: desmoglein-2 [K07597]
  PKP2 (103619562): LOW QUALITY PROTEIN: plakophilin-2 [K12642]
  JUP (103624265): junction plakoglobin [K10056]
  DSP (103624228): desmoplakin isoform X1 [K10381]
  VIM (103612267): vimentin [K07606]
  DES (103611192): desmin [K07610]
  LAMA1 (103618431): LOW QUALITY PROTEIN: laminin subunit alpha-1 [K05637]
  LAMA2 (103619421): laminin subunit alpha-2 isoform X1 [K05637]
  ITGA1 (103624028): integrin alpha-1 [K06480]
  ITGA2 (103624030): integrin alpha-2 isoform X1 [K06481]
  ITGA3 (103619928): LOW QUALITY PROTEIN: integrin alpha-3 [K06482]
  ITGA4 (103616625): integrin alpha-4 [K06483]
  ITGA6 (103616639): integrin alpha-6 isoform X1 [K06485]
  ITGA8 (103612338): integrin alpha-8 [K06584]
  ITGA9 (103614084): integrin alpha-9 isoform X1 [K06585]
  ITGA10 (103612071): integrin alpha-10 [K06586]
  ITGA11 (103618935): integrin alpha-11 [K06587]
  ITGAV (103612811): integrin alpha-V [K06487]
  ITGB1 (103620671): integrin beta-1 isoform X1 [K05719]
  ITGB3 (103616999): integrin beta-3 [K06493]
  ITGB4 (103621727): integrin beta-4 [K06525]
  ITGB5 (103619678): integrin beta-5 [K06588]
  ITGB6 (103625371): LOW QUALITY PROTEIN: integrin beta-6 [K06589]
  ITGB8 (103613546): integrin beta-8 isoform X2 [K06591]
  TLN1 (103611793): LOW QUALITY PROTEIN: talin-1 [K06271]
  TLN2 (103618444): LOW QUALITY PROTEIN: talin-2 [K06271]
  VCL (103623751): vinculin isoform X1 [K05700]
  ACTN2 (103624077): alpha-actinin-2 isoform X9 [K21073]
  ACTG1 (103613742): LOW QUALITY PROTEIN: actin, cytoplasmic 2 [K05692]
  ACTB (103615413): actin, cytoplasmic 1 [K05692]
  103622911: actin, cytoplasmic type 5 [K05692]
  ACTG2 (103622601): LOW QUALITY PROTEIN: actin, gamma-enteric smooth muscle [K12315]
  DAG1 (103614245): dystroglycan [K06265]
  SGCE (103612294): epsilon-sarcoglycan isoform X2 [K27061]
  SGCB (103622547): beta-sarcoglycan [K12566]
  SGCD (103611428): delta-sarcoglycan isoform X1 [K12563]
  SGCG (103613228): gamma-sarcoglycan [K12564]
  SGCZ (103622471): zeta-sarcoglycan isoform X2 [K27062]
  SSPN (103623355): sarcospan isoform X1 [K22194]
  DMD (103615032): dystrophin isoform X1 [K10366]
  SNTA1 (103616230): LOW QUALITY PROTEIN: alpha-1-syntrophin [K24063]
  SNTB1 (103623517): beta-1-syntrophin [K24064]
  SNTB2 (108448451): beta-2-syntrophin [K24064]
  DTNA (103625480): dystrobrevin alpha isoform X1 [K26998]
  103619221: filamin-C [K27393]
  ATP1A1 (103613884): sodium/potassium-transporting ATPase subunit alpha-1 [K01539; EC 7.2.2.13]
  ATP1A3 (103620065): sodium/potassium-transporting ATPase subunit alpha-3 [K01539; EC 7.2.2.13]
  ATP1B1 (103614037): sodium/potassium-transporting ATPase subunit beta-1 [K01540]
  ATP1B4 (103621640): protein ATP1B4 isoform X1 [K01540]
  ATP1B3 (103624866): sodium/potassium-transporting ATPase subunit beta-3 isoform X1 [K01540]
  ANK3 (103623646): ankyrin-3 isoform X1 [K09259]
  SPTAN1 (103623183): spectrin alpha chain, non-erythrocytic 1 isoform X3 [K06114]
  103620067: spectrin beta chain, non-erythrocytic 4-like [K06115]
  SPTBN5 (103620769): spectrin beta chain, non-erythrocytic 5 [K06115]
  SPTBN1 (103623003): spectrin beta chain, non-erythrocytic 1 isoform X1 [K06115]
  CSRP2 (103614833): cysteine and glycine-rich protein 2 [K09377]
  CSRP1 (103616509): cysteine and glycine-rich protein 1 [K09377]
  CSRP3 (103622010): cysteine and glycine-rich protein 3 isoform X2 [K09377]
  MYH15 (103613857): myosin-15 [K24220]
  MYH7B (103616234): myosin-7B isoform X1 [K24220]
  103617991: LOW QUALITY PROTEIN: myosin heavy chain, skeletal muscle, adult-like [K24220]
  103618001: myosin-1B-like [K24220]
  103618003: myosin heavy chain, skeletal muscle, adult-like [K24220]
  103618005: myosin-3-like isoform X1 [K24220]
  103621749: myosin-13 isoform X1 [K24220]
  103614081: myosin-6-like [K17751]
  103618795: myosin-7 [K17751]
  103624902: LOW QUALITY PROTEIN: myosin-6-like [K17751]
  MYH11 (103615473): myosin-11 [K10352]
  MYH10 (103617996): myosin-10 isoform X1 [K10352]
  MYH9 (103618054): myosin-9 [K10352]
  MYL1 (103624330): myosin light chain 1/3, skeletal muscle isoform isoform X1 [K05738]
  MYL3 (103623914): myosin light chain 3 [K12749]
  MYL4 (103619887): myosin light chain 4 [K12750]
  MYL2 (103615933): myosin regulatory light chain 2, ventricular/cardiac muscle isoform [K10351]
  MYL9 (103624256): myosin regulatory light polypeptide 9 [K12755]
  MYBPC1 (103619571): myosin-binding protein C, slow-type isoform X1 [K12557]
  MYBPC3 (103620922): myosin-binding protein C, cardiac-type [K12568]
  MYBPH (103616502): LOW QUALITY PROTEIN: myosin-binding protein H [K24494]
  ACTA1 (103624093): actin, alpha skeletal muscle [K10354]
  ACTC1 (103620831): actin, alpha cardiac muscle 1 [K12314]
  TNNC1 (103614269): troponin C, slow skeletal and cardiac muscles [K05865]
  TNNI1 (103616487): troponin I, slow skeletal muscle isoform X1 [K10371]
  TNNC2 (103617370): troponin C, skeletal muscle [K12042]
  TNNI2 (103624935): troponin I, fast skeletal muscle [K12043]
  TNNT3 (103624933): LOW QUALITY PROTEIN: troponin T, fast skeletal muscle [K12046]
  TNNT2 (103616486): troponin T, cardiac muscle isoform X4 [K12045]
  TPM1 (103618404): tropomyosin alpha-1 chain isoform X3 [K10373]
  TPM2 (103611543): tropomyosin beta chain isoform X4 [K10374]
  TPM3 (103611245): tropomyosin alpha-3 chain isoform X9 [K09290]
  TPM4 (103621183): tropomyosin alpha-4 chain isoform X1 [K10375]
  TTN (103616627): titin [K12567; EC 2.7.11.1]
  MYOT (103614666): myotilin [K19875]
  SYNPO2 (103614619): synaptopodin-2 isoform X1 [K24066]
  NEB (103616786): LOW QUALITY PROTEIN: nebulin [K18267]
  NEBL (103620610): nebulette isoform X1 [K25865]
  MYOZ3 (103611408): myozenin-3 [K26050]
  MYOZ2 (103614458): myozenin-2 isoform X1 [K26050]
  MYOZ1 (103624453): myozenin-1 isoform X1 [K26050]
  PDLIM3 (103622488): PDZ and LIM domain protein 3 isoform X2 [K23353]
  PDLIM4 (103624211): PDZ and LIM domain protein 4 [K23353]
  PDLIM1 (103624457): PDZ and LIM domain protein 1 isoform X9 [K23353]
  CAPZA2 (103614758): F-actin-capping protein subunit alpha-2 isoform X1 [K10364]
  CAPZA1 (103620390): F-actin-capping protein subunit alpha-1 [K10364]
  CAPZA3 (108447270): LOW QUALITY PROTEIN: F-actin-capping protein subunit alpha-3 [K10364]
  CAPZB (103616191): LOW QUALITY PROTEIN: F-actin-capping protein subunit beta [K10365]
  XIRP1 (103623941): xin actin-binding repeat-containing protein 1 isoform X1 [K27381]
  NRAP (103616277): nebulin-related-anchoring protein [K24421]
  MYPN (103623630): myopalladin [K22028]
  PDLIM7 (103611457): LOW QUALITY PROTEIN: PDZ and LIM domain protein 7 [K19867]
  103622910: PDZ and LIM domain protein 5 isoform X1 [K19867]
  LDB3 (103623658): LIM domain-binding protein 3 isoform X10 [K19867]
  TMOD1 (103616373): tropomodulin-1 isoform X1 [K10370]
  TMOD4 (103620686): tropomodulin-4 [K10370]
  103621242: tropomodulin-3 [K10370]
  TMOD2 (103621243): tropomodulin-2 [K10370]
  ZYX (103617164): zyxin [K06273]
  FHL1 (103622798): four and a half LIM domains protein 1 isoform X4 [K14365]
  FHL2 (103617534): four and a half LIM domains protein 2 isoform X1 [K14380]
  FHL3 (103616877): four and a half LIM domains protein 3 isoform X2 [K24414]
  CUNH10orf71 (103624492): uncharacterized protein C10orf71 homolog [K28413]
  LMOD1 (103616496): LOW QUALITY PROTEIN: leiomodin-1 [K22030]
  LMOD2 (103622075): LOW QUALITY PROTEIN: leiomodin-2 [K22030]
  LMOD3 (103624385): leiomodin-3 isoform X1 [K22030]
  ANKRD1 (103624506): ankyrin repeat domain-containing protein 1 [K21433]
  ANKRD2 (103624645): LOW QUALITY PROTEIN: ankyrin repeat domain-containing protein 2 [K21434]
  FMNL3 (103611922): formin-like protein 3 [K23957]
  FMNL2 (103616783): formin-like protein 2 [K23957]
  FMNL1 (103622687): LOW QUALITY PROTEIN: formin-like protein 1 [K23957]
  108445371: inverted formin-2-like [K23958]
  DAAM1 (103618828): disheveled-associated activator of morphogenesis 1 isoform X2 [K04512]
  DAAM2 (103621084): disheveled-associated activator of morphogenesis 2 isoform X1 [K04512]
  DIAPH2 (103623096): protein diaphanous homolog 2 isoform X1 [K05741]
  DIAPH3 (103615126): protein diaphanous homolog 3 isoform X1 [K05745]
  FMN2 (103617074): formin-2 isoform X1 [K02184]
  MYOM3 (103616825): myomesin-3 isoform X1 [K24495]
  MYOM1 (103618456): myomesin-1 isoform X1 [K24495]
  MYOM2 (103619184): myomesin-2 isoform X1 [K24495]
  ENO2 (103613958): gamma-enolase [K01689; EC 4.2.1.11]
  ENO1 (103622246): alpha-enolase [K01689; EC 4.2.1.11]
  ANK2 (103618942): LOW QUALITY PROTEIN: ankyrin-2 [K09255]
  103621804: creatine kinase M-type [K27382; EC 2.7.3.2]
  TRIM54 (103615211): tripartite motif-containing protein 54 [K10653]
  TRIM55 (103614138): tripartite motif-containing protein 55 isoform X1 [K10654]
  TRIM63 (103616908): LOW QUALITY PROTEIN: E3 ubiquitin-protein ligase TRIM63 [K10655; EC 2.3.2.27]
  AMPD2 (103619491): AMP deaminase 2 [K01490; EC 3.5.4.6]
  AMPD1 (103625278): AMP deaminase 1 isoform X1 [K01490; EC 3.5.4.6]
  AMPD3 (103625453): AMP deaminase 3 isoform X1 [K01490; EC 3.5.4.6]
  OBSCN (103623968): obscurin isoform X1 [K17531; EC 2.7.11.1]
  CAPN3 (103620775): calpain-3 isoform X1 [K08573; EC 3.4.22.54]
  103620438: LOW QUALITY PROTEIN: plectin [K10388]
  SYNE3 (103612141): LOW QUALITY PROTEIN: nesprin-3 [K21761]
  SYNE1 (103619449): nesprin-1 [K19326]
  SYNE2 (103618809): LOW QUALITY PROTEIN: nesprin-2 [K19346]
  SUN1 (103615439): SUN domain-containing protein 1 isoform X1 [K19347]
  SUN2 (103618096): SUN domain-containing protein 2 isoform X1 [K19347]
  TMEM43 (103614426): transmembrane protein 43 [K27488]
  LBR (103612691): lamin-B receptor isoform X1 [K19532; EC 1.3.1.70]
  LMNA (103611308): lamin [K12641]
  LMNB1 (103616460): lamin-B1 [K07611]
  LMNB2 (103620654): lamin-B2 [K07611]
  103621337: lamin-L(III) isoform X1 [K07611]

This pathway is Cytoskeleton in muscle cells - Corvus brachyrhynchos (American crow).
KEGG pathway cbrc04820
Class: Cellular Processes > Cell motility

Related pathways
  ECM-receptor interaction; Motor proteins
